Organism: Pedobacter yulinensis. Proteins placed by automatic annotation (unreviewed entries).

Sub-pathway: dimethylallyl diphosphate from (2E)-4-hydroxy-3-methylbutenyl diphosphate
Step 1 of 1: 4-hydroxy-3-methylbut-2-enyl diphosphate reductase (EC 1.17.7.4). Genes: ispH (C7T94_00145, A0A2T3HQ79)
  dimethylallyl diphosphate + 2 oxidized [2Fe-2S]-[ferredoxin] + H2O = (2E)-4-hydroxy-3-methylbut-2-enyl diphosphate + 2 reduced [2Fe-2S]-[ferredoxin] + 2 H(+) [RHEA:24825]
  isopentenyl diphosphate + 2 oxidized [2Fe-2S]-[ferredoxin] + H2O = (2E)-4-hydroxy-3-methylbut-2-enyl diphosphate + 2 reduced [2Fe-2S]-[ferredoxin] + 2 H(+) [RHEA:24488]

Not placed at a step:
Other members. Genes: C7T94_09340 (A0A2T3HK95)

Pathway: dimethylallyl diphosphate biosynthesis (isoprenoid biosynthesis) in Pedobacter yulinensis.
